MapMan bin: RNA biosynthesis > RNA polymerase II-dependent transcription > transcription co-activation > TAF module shared with SAGA/TFIId complexes > component TAF6
Species: Phyllostachys edulis
Database: MapMan bin assignment (PLAZA 5.0)
Identifier: 15.3.4.1.2
Parent bin: RNA biosynthesis > RNA polymerase II-dependent transcription > transcription co-activation > TAF module shared with SAGA/TFIId complexes

Genes assigned to this bin (2):
- PH02Gene32979
- PH02Gene35369
